# spondylolisthesis

Organism: Mus musculus
Source: Rat Genome Database disease ontology annotations
Evidence codes: ISO sequence orthology

A bone structure disease that has material basis in displacement located in set of vertebrae.

Genes annotated directly (1):
- Spop (speckle-type BTB/POZ protein): ISO from ClinVar PMID:25741868

Identifier: DOID:6682
Synonyms: Spondylistheses; Spondylisthesis; Spondylolistheses
Parent terms: is a bone structure disease; is a spondylolysis
